Murein Biosynthesis in Robbsia andropogonis ICMP2807
Subsystem of EMBL GEMs Robbsia andropogonis ICMP2807, a genome-scale metabolic model of Robbsia andropogonis ICMP2807. It holds 11 reactions and 9 genes.
The model file names no subsystems; reactions are grouped by the subsystem or pathway that their identifiers have in BiGG, VMH, KEGG or MetaCyc, so a group may be only a fragment of its pathway.

1. Murein D,D-carboxypeptidase (murein5p3p) (periplasm), EC 3.4.16.4
   H2O + Two linked disacharide pentapeptide and tripeptide murein units (uncrosslinked, middle of chain) → D-Alanine + Two linked disacharide tetrapeptide and tripeptide murein units (uncrosslinked, middle of chain)  (periplasm)
   Genes: HWX86_RS18120 or dacB

2. Murein polymerizing transglycosylase
   2 Undecaprenyl-diphospho-N-acetylmuramoyl-(N-acetylglucosamine)-L-ala-D-glu-meso-2,6-diaminopimeloyl-D-ala-D-ala [cytosol] → 2 H+ [cytosol] + 2 Undecaprenyl diphosphate [cytosol] + Two linked disacharide pentapeptide murein units (uncrosslinked, middle of chain) [periplasm]
   Genes: HWX86_RS23495 or pbpC or WP_096349216.1 or (murJ and pbpC) or (murJ and WP_096349216.1)

3. Murein crosslinking transpeptidase 1A:(A2pm->D-ala) (periplasm)
   Two linked disacharide pentapeptide murein units (uncrosslinked, middle of chain) → D-Alanine + Two disacharide linked murein units, pentapeptide crosslinked tetrapeptide (A2pm->D-ala) (middle of chain)  (periplasm)
   Genes: mrdA or HWX86_RS14370 or WP_096349216.1

4. Murein D,D-carboxypeptidase (murein5px4p) (periplasm), EC 3.4.16.4
   H2O + Two disacharide linked murein units, pentapeptide crosslinked tetrapeptide (A2pm->D-ala) (middle of chain) → D-Alanine + Two disacharide linked murein units, tetrapeptide corsslinked tetrapeptide (A2pm->D-ala) (middle of chain)  (periplasm)
   Genes: HWX86_RS18120 or dacB

5. Murein crosslinking transpeptidase 1B:(A2pm->A2pm) (periplasm)
   Two linked disacharide pentapeptide murein units (uncrosslinked, middle of chain) → D-Alanyl-D-alanine + Two disacharide linked murein units, pentapeptide corsslinked tripeptide (A2pm->A2pm) (middle of chain)  (periplasm)
   Genes: WP_096349216.1

6. Murein L,D-carboxypeptidase (murein5px3p) (periplasm), EC 3.4.17.13
   H2O + Two disacharide linked murein units, pentapeptide corsslinked tripeptide (A2pm->A2pm) (middle of chain) → D-Alanyl-D-alanine + Two disacharide linked murein units, tripeptide crosslinked tripeptide (A2pm->A2pm) (middle of chain)  (periplasm)

7. Murein D,D-carboxypeptidase (murein5p5p) (periplasm), EC 3.4.16.4
   H2O + Two linked disacharide pentapeptide murein units (uncrosslinked, middle of chain) → D-Alanine + Two linked disacharide pentapeptide and tetrapeptide murein units (uncrosslinked, middle of chain)  (periplasm)
   Genes: HWX86_RS18120 or dacB

8. Murein D,D-carboxypeptidase (murein5p4p) (periplasm), EC 3.4.16.4
   H2O + Two linked disacharide pentapeptide and tetrapeptide murein units (uncrosslinked, middle of chain) → D-Alanine + Two linked disacharide tetrapeptide murein units (uncrosslinked, middle of chain)  (periplasm)
   Genes: HWX86_RS18120 or dacB

9. Murein polymerizing transglycosylase 2 (three linked units)
   Undecaprenyl-diphospho-N-acetylmuramoyl-(N-acetylglucosamine)-L-ala-D-glu-meso-2,6-diaminopimeloyl-D-ala-D-ala [cytosol] + Two linked disacharide pentapeptide murein units (uncrosslinked, middle of chain) [periplasm] → H+ [cytosol] + Undecaprenyl diphosphate [cytosol] + Three linked disacharide pentapeptide murein units (uncrosslinked, middle of chain) [periplasm]
   Genes: WP_046153095.1 or pbpC or WP_096349216.1 or (murJ and pbpC) or (murJ and WP_096349216.1)

10. Murein crosslinking transpeptidase 1A:(A2pm->D-ala) (periplasm)
   Three linked disacharide pentapeptide murein units (uncrosslinked, middle of chain) → 2 D-Alanine + Three disacharide linked murein units (pentapeptide crosslinked tetrapeptide (A2pm->D-ala) tetrapeptide corsslinked tetrapeptide (A2pm->D-ala)) (middle of chain)  (periplasm)
   Genes: mrdA or HWX86_RS14370 or WP_096349216.1

11. Murein D,D-carboxypeptidase (murein5px4px4p) (periplasm), EC 3.4.16.4
   H2O + Three disacharide linked murein units (pentapeptide crosslinked tetrapeptide (A2pm->D-ala) tetrapeptide corsslinked tetrapeptide (A2pm->D-ala)) (middle of chain) → D-Alanine + Three disacharide linked murein units (tetrapeptide crosslinked tetrapeptide (A2pm->D-ala) & tetrapeptide corsslinked tetrapeptide (A2pm->D-ala)) (middle of chain)  (periplasm)
   Genes: HWX86_RS18120 or dacB

Genes: mrdA, HWX86_RS14370, WP_096349216.1, HWX86_RS18120, dacB, HWX86_RS23495, pbpC, murJ, WP_046153095.1